Organism: Jatropha curcas

Inferred computationally, by protein orthology, from the curated rice pathway; names of forms and residue numbers follow that pathway's proteins.

Steps (the source gives no order):

(1) trans-zeatin+UDP-D-glucose->trans-zeatin-7-N-glucoside+UDP
Inputs: trans-zeatin + UDP-Glc
Outputs: trans-zeatin-7-N-glucoside + UDP
Takes place in: cytosol
Where:
  UDP-Glc = UDP-alpha-D-glucose(2-)

(2) dihydrozeatin+UDP-D-glucose->dihydrozeatin-7-N-dihydrozeatin+UDP
Inputs: dihydrozeatin + UDP-Glc
Outputs: dihydrozeatin-7-N-dihydrozeatin + UDP
Takes place in: cytosol

(3) isopentenyladenine+UDP-D-glucose->isopentenyladenine-7-N-glucoside+UDP
Inputs: isopentenyladenine + UDP-Glc
Outputs: isopentenyladenine-7-N-glucoside + UDP
Takes place in: cytosol
Where:
  isopentenyladenine = N(6)-dimethylallyladenine

(4) benzyladenine+UDP-D-glucose->benzyladenine-7-N-glucoside+UDP
Inputs: benzyladenine + UDP-Glc
Outputs: benzyladenine-7-N-glucoside + UDP
Takes place in: cytosol
Where:
  benzyladenine = N-benzyladenine

(5) kinetin+UDP-D-glucose->kinetin-7-N-glucoside+UDP
Inputs: kinetin + UDP-Glc
Outputs: kinetin-7-N-glucoside + UDP
Takes place in: cytosol

(6) cis-zeatin+UDP-D-glucose->cis-zeatin-7-N-glucoside+UDP
Inputs: cis-zeatin + UDP-Glc
Outputs: cis-zeatin-7-N-glucoside + UDP
Takes place in: cytosol
Catalyst: UDP glucosyltransferase, hexosyltransferase activity (EC 2.4.1)
Where:
  UDP glucosyltransferase = any of JcCB0433081.10, Homologues of UDP-glucoronosyl and UDP-glucosyl transferase (LOC_OS02G11640.1)
  Homologues of UDP-glucoronosyl and UDP-glucosyl transferase (LOC_OS02G11640.1) = any of JcCA0307631.10, JcCA0310931.20, JcCA0297821.10, JcCA0246931.10, JcCA0240381.20, JcCB0482031.10

(7) trans-zeatin-O-glucoside+UDP-D-glucose->trans-zeatin-O-glucoside-7-N-glucoside+UDP
Inputs: trans-zeatin-O-glucoside + UDP-Glc
Outputs: trans-zeatin-O-glucoside-7-N-glucoside + UDP
Takes place in: cytosol

Participating genes (7): JcCA0240381.20, JcCA0246931.10, JcCA0297821.10, JcCA0307631.10, JcCA0310931.20, JcCB0433081.10, JcCB0482031.10

Pathway: Cytokinins 7-N-glucoside biosynthesis
Plant Reactome R-JCU-1119292; GO: cytokinin biosynthetic process (GO:0009691)

Part of: Hormone signaling, transport, and metabolism